S-adenosyl-L-methionine biosynthesis in Parambassis ranga

Class: Amino-acid biosynthesis. Proteins placed by automatic annotation (unreviewed entries).

Sub-pathway: S-adenosyl-L-methionine from L-methionine
Step 1 of 1: methionine adenosyltransferase (EC 2.5.1.6). Genes: mat2ab (A0A6P7J2F9), mat2aa (A0A6P7J8T9), mat2al (A0A6P7J8Y4), mat1a (A0A6P7JRB6), LOC114451583 (A0A6P7K9P6), LOC114452171 (A0A6P7KCE4), LOC114452316 (A0A6P7KCY6)
  L-methionine + ATP + H2O = S-adenosyl-L-methionine + phosphate + diphosphate [RHEA:21080]

Not placed at a step:
Other members. Genes: mat2b (A0A6P7JMH2)
